Organism: Citrus sinensis
Source: PlantRegMap (part 1 of 2)
Method: promoter scan with the factor's binding motif, no further support

Genes with the motif in their promoter (2608):
orange1.1g000046m.g, orange1.1g000057m.g, orange1.1g000072m.g, orange1.1g000103m.g, orange1.1g000194m.g, orange1.1g000195m.g, orange1.1g000237m.g, orange1.1g000251m.g, orange1.1g000272m.g, orange1.1g000286m.g, orange1.1g000306m.g, orange1.1g000376m.g, orange1.1g000414m.g, orange1.1g000461m.g, orange1.1g000467m.g, orange1.1g000487m.g, orange1.1g000506m.g, orange1.1g000529m.g, orange1.1g000555m.g, orange1.1g000565m.g, orange1.1g000643m.g, orange1.1g000645m.g, orange1.1g000657m.g, orange1.1g000686m.g, orange1.1g000687m.g,
orange1.1g000699m.g, orange1.1g000719m.g, orange1.1g000778m.g, orange1.1g000789m.g, orange1.1g000830m.g, orange1.1g000833m.g, orange1.1g000855m.g, orange1.1g000856m.g, orange1.1g000858m.g, orange1.1g000869m.g, orange1.1g000889m.g, orange1.1g000897m.g, orange1.1g000948m.g, orange1.1g000966m.g, orange1.1g001010m.g, orange1.1g001013m.g, orange1.1g001034m.g, orange1.1g001044m.g, orange1.1g001057m.g, orange1.1g001070m.g, orange1.1g001071m.g, orange1.1g001109m.g, orange1.1g001118m.g, orange1.1g001123m.g, orange1.1g001159m.g,
orange1.1g001171m.g, orange1.1g001195m.g, orange1.1g001249m.g, orange1.1g001264m.g, orange1.1g001274m.g, orange1.1g001297m.g, orange1.1g001349m.g, orange1.1g001369m.g, orange1.1g001374m.g, orange1.1g001375m.g, orange1.1g001380m.g, orange1.1g001405m.g, orange1.1g001409m.g, orange1.1g001432m.g, orange1.1g001492m.g, orange1.1g001537m.g, orange1.1g001554m.g, orange1.1g001557m.g, orange1.1g001615m.g, orange1.1g001641m.g, orange1.1g001651m.g, orange1.1g001663m.g, orange1.1g001726m.g, orange1.1g001748m.g, orange1.1g001780m.g,
orange1.1g001800m.g, orange1.1g001801m.g, orange1.1g001876m.g, orange1.1g001895m.g, orange1.1g001908m.g, orange1.1g001911m.g, orange1.1g001984m.g, orange1.1g002030m.g, orange1.1g002043m.g, orange1.1g002055m.g, orange1.1g002095m.g, orange1.1g002109m.g, orange1.1g002128m.g, orange1.1g002135m.g, orange1.1g002146m.g, orange1.1g002174m.g, orange1.1g002204m.g, orange1.1g002207m.g, orange1.1g002208m.g, orange1.1g002213m.g, orange1.1g002217m.g, orange1.1g002290m.g, orange1.1g002321m.g, orange1.1g002378m.g, orange1.1g002407m.g,
orange1.1g002466m.g, orange1.1g002470m.g, orange1.1g002475m.g, orange1.1g002497m.g, orange1.1g002505m.g, orange1.1g002512m.g, orange1.1g002517m.g, orange1.1g002540m.g, orange1.1g002549m.g, orange1.1g002551m.g, orange1.1g002582m.g, orange1.1g002609m.g, orange1.1g002615m.g, orange1.1g002633m.g, orange1.1g002636m.g, orange1.1g002673m.g, orange1.1g002690m.g, orange1.1g002712m.g, orange1.1g002717m.g, orange1.1g002728m.g, orange1.1g002758m.g, orange1.1g002772m.g, orange1.1g002777m.g, orange1.1g002782m.g, orange1.1g002784m.g,
orange1.1g002882m.g, orange1.1g002923m.g, orange1.1g002941m.g, orange1.1g002976m.g, orange1.1g003041m.g, orange1.1g003052m.g, orange1.1g003056m.g, orange1.1g003082m.g, orange1.1g003088m.g, orange1.1g003203m.g, orange1.1g003209m.g, orange1.1g003258m.g, orange1.1g003266m.g, orange1.1g003277m.g, orange1.1g003317m.g, orange1.1g003341m.g, orange1.1g003354m.g, orange1.1g003415m.g, orange1.1g003457m.g, orange1.1g003469m.g, orange1.1g003517m.g, orange1.1g003543m.g, orange1.1g003558m.g, orange1.1g003567m.g, orange1.1g003580m.g,
orange1.1g003581m.g, orange1.1g003598m.g, orange1.1g003606m.g, orange1.1g003612m.g, orange1.1g003622m.g, orange1.1g003630m.g, orange1.1g003638m.g, orange1.1g003674m.g, orange1.1g003717m.g, orange1.1g003720m.g, orange1.1g003721m.g, orange1.1g003744m.g, orange1.1g003749m.g, orange1.1g003751m.g, orange1.1g003753m.g, orange1.1g003815m.g, orange1.1g003857m.g, orange1.1g003863m.g, orange1.1g003864m.g, orange1.1g003872m.g, orange1.1g003933m.g, orange1.1g004023m.g, orange1.1g004041m.g, orange1.1g004054m.g, orange1.1g004074m.g,
orange1.1g004080m.g, orange1.1g004089m.g, orange1.1g004107m.g, orange1.1g004111m.g, orange1.1g004113m.g, orange1.1g004115m.g, orange1.1g004120m.g, orange1.1g004145m.g, orange1.1g004279m.g, orange1.1g004293m.g, orange1.1g004311m.g, orange1.1g004318m.g, orange1.1g004377m.g, orange1.1g004403m.g, orange1.1g004476m.g, orange1.1g004502m.g, orange1.1g004565m.g, orange1.1g004600m.g, orange1.1g004613m.g, orange1.1g004625m.g, orange1.1g004684m.g, orange1.1g004759m.g, orange1.1g004784m.g, orange1.1g004790m.g, orange1.1g004821m.g,
orange1.1g004839m.g, orange1.1g004849m.g, orange1.1g004862m.g, orange1.1g004877m.g, orange1.1g004938m.g, orange1.1g004949m.g, orange1.1g004959m.g, orange1.1g004963m.g, orange1.1g005000m.g, orange1.1g005002m.g, orange1.1g005060m.g, orange1.1g005092m.g, orange1.1g005099m.g, orange1.1g005119m.g, orange1.1g005122m.g, orange1.1g005209m.g, orange1.1g005214m.g, orange1.1g005216m.g, orange1.1g005226m.g, orange1.1g005243m.g, orange1.1g005247m.g, orange1.1g005260m.g, orange1.1g005274m.g, orange1.1g005318m.g, orange1.1g005325m.g,
orange1.1g005351m.g, orange1.1g005401m.g, orange1.1g005408m.g, orange1.1g005443m.g, orange1.1g005499m.g, orange1.1g005528m.g, orange1.1g005584m.g, orange1.1g005610m.g, orange1.1g005662m.g, orange1.1g005700m.g, orange1.1g005706m.g, orange1.1g005716m.g, orange1.1g005730m.g, orange1.1g005749m.g, orange1.1g005793m.g, orange1.1g005807m.g, orange1.1g005854m.g, orange1.1g005863m.g, orange1.1g005867m.g, orange1.1g005872m.g, orange1.1g005880m.g, orange1.1g005927m.g, orange1.1g005932m.g, orange1.1g005944m.g, orange1.1g005947m.g,
orange1.1g005963m.g, orange1.1g005990m.g, orange1.1g006009m.g, orange1.1g006010m.g, orange1.1g006053m.g, orange1.1g006068m.g, orange1.1g006083m.g, orange1.1g006113m.g, orange1.1g006118m.g, orange1.1g006138m.g, orange1.1g006165m.g, orange1.1g006181m.g, orange1.1g006200m.g, orange1.1g006204m.g, orange1.1g006212m.g, orange1.1g006250m.g, orange1.1g006255m.g, orange1.1g006287m.g, orange1.1g006301m.g, orange1.1g006306m.g, orange1.1g006333m.g, orange1.1g006396m.g, orange1.1g006405m.g, orange1.1g006433m.g, orange1.1g006475m.g,
orange1.1g006491m.g, orange1.1g006508m.g, orange1.1g006559m.g, orange1.1g006587m.g, orange1.1g006630m.g, orange1.1g006637m.g, orange1.1g006641m.g, orange1.1g006642m.g, orange1.1g006717m.g, orange1.1g006744m.g, orange1.1g006760m.g, orange1.1g006781m.g, orange1.1g006788m.g, orange1.1g006789m.g, orange1.1g006793m.g, orange1.1g006808m.g, orange1.1g006819m.g, orange1.1g006853m.g, orange1.1g006897m.g, orange1.1g006938m.g, orange1.1g006957m.g, orange1.1g006969m.g, orange1.1g006989m.g, orange1.1g007014m.g, orange1.1g007050m.g,
orange1.1g007051m.g, orange1.1g007052m.g, orange1.1g007099m.g, orange1.1g007123m.g, orange1.1g007132m.g, orange1.1g007139m.g, orange1.1g007149m.g, orange1.1g007151m.g, orange1.1g007192m.g, orange1.1g007208m.g, orange1.1g007230m.g, orange1.1g007246m.g, orange1.1g007248m.g, orange1.1g007266m.g, orange1.1g007270m.g, orange1.1g007271m.g, orange1.1g007273m.g, orange1.1g007296m.g, orange1.1g007312m.g, orange1.1g007320m.g, orange1.1g007321m.g, orange1.1g007382m.g, orange1.1g007383m.g, orange1.1g007451m.g, orange1.1g007512m.g,
orange1.1g007518m.g, orange1.1g007530m.g, orange1.1g007551m.g, orange1.1g007558m.g, orange1.1g007569m.g, orange1.1g007574m.g, orange1.1g007602m.g, orange1.1g007604m.g, orange1.1g007611m.g, orange1.1g007640m.g, orange1.1g007755m.g, orange1.1g007775m.g, orange1.1g007790m.g, orange1.1g007796m.g, orange1.1g007799m.g, orange1.1g007831m.g, orange1.1g007851m.g, orange1.1g007852m.g, orange1.1g007881m.g, orange1.1g007910m.g, orange1.1g007912m.g, orange1.1g007930m.g, orange1.1g007936m.g, orange1.1g007938m.g, orange1.1g007958m.g,
orange1.1g007970m.g, orange1.1g007975m.g, orange1.1g007982m.g, orange1.1g008029m.g, orange1.1g008031m.g, orange1.1g008063m.g, orange1.1g008073m.g, orange1.1g008127m.g, orange1.1g008129m.g, orange1.1g008155m.g, orange1.1g008161m.g, orange1.1g008187m.g, orange1.1g008211m.g, orange1.1g008223m.g, orange1.1g008225m.g, orange1.1g008264m.g, orange1.1g008287m.g, orange1.1g008401m.g, orange1.1g008407m.g, orange1.1g008418m.g, orange1.1g008421m.g, orange1.1g008431m.g, orange1.1g008452m.g, orange1.1g008468m.g, orange1.1g008479m.g,
orange1.1g008521m.g, orange1.1g008532m.g, orange1.1g008548m.g, orange1.1g008562m.g, orange1.1g008580m.g, orange1.1g008595m.g, orange1.1g008614m.g, orange1.1g008621m.g, orange1.1g008622m.g, orange1.1g008631m.g, orange1.1g008637m.g, orange1.1g008668m.g, orange1.1g008714m.g, orange1.1g008728m.g, orange1.1g008779m.g, orange1.1g008783m.g, orange1.1g008789m.g, orange1.1g008827m.g, orange1.1g008832m.g, orange1.1g008849m.g, orange1.1g008852m.g, orange1.1g008853m.g, orange1.1g008882m.g, orange1.1g008916m.g, orange1.1g008984m.g,
orange1.1g008991m.g, orange1.1g009077m.g, orange1.1g009081m.g, orange1.1g009085m.g, orange1.1g009105m.g, orange1.1g009130m.g, orange1.1g009167m.g, orange1.1g009174m.g, orange1.1g009223m.g, orange1.1g009232m.g, orange1.1g009243m.g, orange1.1g009283m.g, orange1.1g009302m.g, orange1.1g009303m.g, orange1.1g009315m.g, orange1.1g009329m.g, orange1.1g009336m.g, orange1.1g009360m.g, orange1.1g009366m.g, orange1.1g009379m.g, orange1.1g009380m.g, orange1.1g009383m.g, orange1.1g009387m.g, orange1.1g009393m.g, orange1.1g009394m.g,
orange1.1g009402m.g, orange1.1g009429m.g, orange1.1g009432m.g, orange1.1g009449m.g, orange1.1g009571m.g, orange1.1g009582m.g, orange1.1g009612m.g, orange1.1g009631m.g, orange1.1g009634m.g, orange1.1g009650m.g, orange1.1g009775m.g, orange1.1g009847m.g, orange1.1g009913m.g, orange1.1g009941m.g, orange1.1g009956m.g, orange1.1g009995m.g, orange1.1g010013m.g, orange1.1g010058m.g, orange1.1g010094m.g, orange1.1g010101m.g, orange1.1g010123m.g, orange1.1g010127m.g, orange1.1g010138m.g, orange1.1g010166m.g, orange1.1g010193m.g,
orange1.1g010292m.g, orange1.1g010324m.g, orange1.1g010345m.g, orange1.1g010349m.g, orange1.1g010382m.g, orange1.1g010403m.g, orange1.1g010421m.g, orange1.1g010423m.g, orange1.1g010456m.g, orange1.1g010472m.g, orange1.1g010574m.g, orange1.1g010577m.g, orange1.1g010589m.g, orange1.1g010619m.g, orange1.1g010624m.g, orange1.1g010625m.g, orange1.1g010639m.g, orange1.1g010640m.g, orange1.1g010642m.g, orange1.1g010649m.g, orange1.1g010653m.g, orange1.1g010670m.g, orange1.1g010697m.g, orange1.1g010724m.g, orange1.1g010747m.g,
orange1.1g010814m.g, orange1.1g010816m.g, orange1.1g010830m.g, orange1.1g010842m.g, orange1.1g010855m.g, orange1.1g010906m.g, orange1.1g011012m.g, orange1.1g011022m.g, orange1.1g011107m.g, orange1.1g011117m.g, orange1.1g011171m.g, orange1.1g011201m.g, orange1.1g011238m.g, orange1.1g011252m.g, orange1.1g011260m.g, orange1.1g011290m.g, orange1.1g011325m.g, orange1.1g011326m.g, orange1.1g011345m.g, orange1.1g011352m.g, orange1.1g011359m.g, orange1.1g011376m.g, orange1.1g011390m.g, orange1.1g011425m.g, orange1.1g011427m.g,
orange1.1g011452m.g, orange1.1g011464m.g, orange1.1g011479m.g, orange1.1g011482m.g, orange1.1g011490m.g, orange1.1g011498m.g, orange1.1g011541m.g, orange1.1g011672m.g, orange1.1g011679m.g, orange1.1g011694m.g, orange1.1g011745m.g, orange1.1g011766m.g, orange1.1g011810m.g, orange1.1g011971m.g, orange1.1g011991m.g, orange1.1g012038m.g, orange1.1g012045m.g, orange1.1g012088m.g, orange1.1g012119m.g, orange1.1g012154m.g, orange1.1g012200m.g, orange1.1g012250m.g, orange1.1g012251m.g, orange1.1g012262m.g, orange1.1g012280m.g,
orange1.1g012292m.g, orange1.1g012307m.g, orange1.1g012309m.g, orange1.1g012334m.g, orange1.1g012349m.g, orange1.1g012363m.g, orange1.1g012370m.g, orange1.1g012407m.g, orange1.1g012432m.g, orange1.1g012451m.g, orange1.1g012466m.g, orange1.1g012484m.g, orange1.1g012489m.g, orange1.1g012493m.g, orange1.1g012494m.g, orange1.1g012501m.g, orange1.1g012504m.g, orange1.1g012505m.g, orange1.1g012511m.g, orange1.1g012517m.g, orange1.1g012540m.g, orange1.1g012577m.g, orange1.1g012618m.g, orange1.1g012641m.g, orange1.1g012654m.g,
orange1.1g012663m.g, orange1.1g012686m.g, orange1.1g012689m.g, orange1.1g012716m.g, orange1.1g012745m.g, orange1.1g012762m.g, orange1.1g012788m.g, orange1.1g012821m.g, orange1.1g012994m.g, orange1.1g013005m.g, orange1.1g013108m.g, orange1.1g013127m.g, orange1.1g013132m.g, orange1.1g013178m.g, orange1.1g013180m.g, orange1.1g013184m.g, orange1.1g013222m.g, orange1.1g013239m.g, orange1.1g013274m.g, orange1.1g013291m.g, orange1.1g013303m.g, orange1.1g013305m.g, orange1.1g013335m.g, orange1.1g013546m.g, orange1.1g013591m.g,
orange1.1g013595m.g, orange1.1g013626m.g, orange1.1g013640m.g, orange1.1g013676m.g, orange1.1g013697m.g, orange1.1g013717m.g, orange1.1g013724m.g, orange1.1g013803m.g, orange1.1g013841m.g, orange1.1g013868m.g, orange1.1g013905m.g, orange1.1g014022m.g, orange1.1g014047m.g, orange1.1g014053m.g, orange1.1g014056m.g, orange1.1g014066m.g, orange1.1g014111m.g, orange1.1g014125m.g, orange1.1g014140m.g, orange1.1g014174m.g, orange1.1g014195m.g, orange1.1g014202m.g, orange1.1g014230m.g, orange1.1g014247m.g, orange1.1g014261m.g,
orange1.1g014266m.g, orange1.1g014312m.g, orange1.1g014326m.g, orange1.1g014330m.g, orange1.1g014340m.g, orange1.1g014412m.g, orange1.1g014421m.g, orange1.1g014438m.g, orange1.1g014477m.g, orange1.1g014482m.g, orange1.1g014496m.g, orange1.1g014548m.g, orange1.1g014650m.g, orange1.1g014660m.g, orange1.1g014734m.g, orange1.1g014743m.g, orange1.1g014795m.g, orange1.1g014836m.g, orange1.1g014869m.g, orange1.1g014891m.g, orange1.1g014896m.g, orange1.1g014904m.g, orange1.1g014913m.g, orange1.1g014956m.g, orange1.1g014966m.g,
orange1.1g014979m.g, orange1.1g015027m.g, orange1.1g015131m.g, orange1.1g015133m.g, orange1.1g015189m.g, orange1.1g015235m.g, orange1.1g015268m.g, orange1.1g015269m.g, orange1.1g015272m.g, orange1.1g015323m.g, orange1.1g015364m.g, orange1.1g015416m.g, orange1.1g015440m.g, orange1.1g015454m.g, orange1.1g015456m.g, orange1.1g015464m.g, orange1.1g015500m.g, orange1.1g015516m.g, orange1.1g015533m.g, orange1.1g015560m.g, orange1.1g015616m.g, orange1.1g015627m.g, orange1.1g015648m.g, orange1.1g015673m.g, orange1.1g015735m.g,
orange1.1g015770m.g, orange1.1g015777m.g, orange1.1g015820m.g, orange1.1g015827m.g, orange1.1g015832m.g, orange1.1g015891m.g, orange1.1g015940m.g, orange1.1g015955m.g, orange1.1g015985m.g, orange1.1g015988m.g, orange1.1g015994m.g, orange1.1g016003m.g, orange1.1g016046m.g, orange1.1g016076m.g, orange1.1g016078m.g, orange1.1g016106m.g, orange1.1g016108m.g, orange1.1g016134m.g, orange1.1g016149m.g, orange1.1g016157m.g, orange1.1g016183m.g, orange1.1g016235m.g, orange1.1g016330m.g, orange1.1g016349m.g, orange1.1g016399m.g,
orange1.1g016486m.g, orange1.1g016506m.g, orange1.1g016516m.g, orange1.1g016521m.g, orange1.1g016526m.g, orange1.1g016527m.g, orange1.1g016548m.g, orange1.1g016574m.g, orange1.1g016576m.g, orange1.1g016585m.g, orange1.1g016591m.g, orange1.1g016624m.g, orange1.1g016631m.g, orange1.1g016644m.g, orange1.1g016684m.g, orange1.1g016688m.g, orange1.1g016692m.g, orange1.1g016702m.g, orange1.1g016704m.g, orange1.1g016733m.g, orange1.1g016774m.g, orange1.1g016791m.g, orange1.1g016820m.g, orange1.1g016824m.g, orange1.1g016829m.g,
orange1.1g016857m.g, orange1.1g016862m.g, orange1.1g016893m.g, orange1.1g016941m.g, orange1.1g016967m.g, orange1.1g016976m.g, orange1.1g017018m.g, orange1.1g017052m.g, orange1.1g017061m.g, orange1.1g017067m.g, orange1.1g017140m.g, orange1.1g017143m.g, orange1.1g017153m.g, orange1.1g017171m.g, orange1.1g017185m.g, orange1.1g017213m.g, orange1.1g017216m.g, orange1.1g017225m.g, orange1.1g017236m.g, orange1.1g017274m.g, orange1.1g017293m.g, orange1.1g017299m.g, orange1.1g017378m.g, orange1.1g017385m.g, orange1.1g017399m.g,
orange1.1g017419m.g, orange1.1g017423m.g, orange1.1g017448m.g, orange1.1g017497m.g, orange1.1g017608m.g, orange1.1g017612m.g, orange1.1g017613m.g, orange1.1g017629m.g, orange1.1g017636m.g, orange1.1g017664m.g, orange1.1g017689m.g, orange1.1g017696m.g, orange1.1g017733m.g, orange1.1g017740m.g, orange1.1g017773m.g, orange1.1g017777m.g, orange1.1g017810m.g, orange1.1g017913m.g, orange1.1g017946m.g, orange1.1g017955m.g, orange1.1g017961m.g, orange1.1g018007m.g, orange1.1g018028m.g, orange1.1g018130m.g, orange1.1g018146m.g,
orange1.1g018195m.g, orange1.1g018208m.g, orange1.1g018215m.g, orange1.1g018218m.g, orange1.1g018223m.g, orange1.1g018248m.g, orange1.1g018263m.g, orange1.1g018265m.g, orange1.1g018299m.g, orange1.1g018317m.g, orange1.1g018324m.g, orange1.1g018422m.g, orange1.1g018434m.g, orange1.1g018495m.g, orange1.1g018496m.g, orange1.1g018499m.g, orange1.1g018508m.g, orange1.1g018524m.g, orange1.1g018532m.g, orange1.1g018535m.g, orange1.1g018567m.g, orange1.1g018593m.g, orange1.1g018620m.g, orange1.1g018623m.g, orange1.1g018657m.g,
orange1.1g018685m.g, orange1.1g018689m.g, orange1.1g018691m.g, orange1.1g018747m.g, orange1.1g018749m.g, orange1.1g018770m.g, orange1.1g018782m.g, orange1.1g018790m.g, orange1.1g018820m.g, orange1.1g018845m.g, orange1.1g018882m.g, orange1.1g018992m.g, orange1.1g019028m.g, orange1.1g019046m.g, orange1.1g019049m.g, orange1.1g019072m.g, orange1.1g019118m.g, orange1.1g019163m.g, orange1.1g019199m.g, orange1.1g019209m.g, orange1.1g019224m.g, orange1.1g019235m.g, orange1.1g019250m.g, orange1.1g019254m.g, orange1.1g019258m.g,
orange1.1g019275m.g, orange1.1g019312m.g, orange1.1g019343m.g, orange1.1g019375m.g, orange1.1g019384m.g, orange1.1g019402m.g, orange1.1g019404m.g, orange1.1g019412m.g, orange1.1g019415m.g, orange1.1g019417m.g, orange1.1g019437m.g, orange1.1g019444m.g, orange1.1g019460m.g, orange1.1g019484m.g, orange1.1g019505m.g, orange1.1g019533m.g, orange1.1g019606m.g, orange1.1g019608m.g, orange1.1g019619m.g, orange1.1g019623m.g, orange1.1g019636m.g, orange1.1g019643m.g, orange1.1g019645m.g, orange1.1g019667m.g, orange1.1g019677m.g,
orange1.1g019681m.g, orange1.1g019716m.g, orange1.1g019720m.g, orange1.1g019724m.g, orange1.1g019748m.g, orange1.1g019759m.g, orange1.1g019760m.g, orange1.1g019761m.g, orange1.1g019765m.g, orange1.1g019775m.g, orange1.1g019782m.g, orange1.1g019804m.g, orange1.1g019820m.g, orange1.1g019824m.g, orange1.1g019829m.g, orange1.1g019841m.g, orange1.1g019869m.g, orange1.1g019873m.g, orange1.1g019895m.g, orange1.1g019903m.g, orange1.1g019919m.g, orange1.1g019926m.g, orange1.1g019935m.g, orange1.1g019936m.g, orange1.1g019960m.g,
orange1.1g019964m.g, orange1.1g020109m.g, orange1.1g020137m.g, orange1.1g020171m.g, orange1.1g020199m.g, orange1.1g020220m.g, orange1.1g020231m.g, orange1.1g020233m.g, orange1.1g020251m.g, orange1.1g020273m.g, orange1.1g020289m.g, orange1.1g020290m.g, orange1.1g020302m.g, orange1.1g020374m.g, orange1.1g020394m.g, orange1.1g020421m.g, orange1.1g020465m.g, orange1.1g020485m.g, orange1.1g020491m.g, orange1.1g020536m.g, orange1.1g020575m.g, orange1.1g020630m.g, orange1.1g020632m.g, orange1.1g020633m.g, orange1.1g020645m.g,
orange1.1g020687m.g, orange1.1g020690m.g, orange1.1g020710m.g, orange1.1g020713m.g, orange1.1g020742m.g, orange1.1g020796m.g, orange1.1g020807m.g, orange1.1g020877m.g, orange1.1g020914m.g, orange1.1g020925m.g, orange1.1g020929m.g, orange1.1g020930m.g, orange1.1g020948m.g, orange1.1g020949m.g, orange1.1g020964m.g, orange1.1g020974m.g, orange1.1g021088m.g, orange1.1g021121m.g, orange1.1g021125m.g, orange1.1g021202m.g, orange1.1g021307m.g, orange1.1g021325m.g, orange1.1g021359m.g, orange1.1g021381m.g, orange1.1g021412m.g,
orange1.1g021422m.g, orange1.1g021425m.g, orange1.1g021427m.g, orange1.1g021444m.g, orange1.1g021475m.g, orange1.1g021524m.g, orange1.1g021546m.g, orange1.1g021574m.g, orange1.1g021583m.g, orange1.1g021603m.g, orange1.1g021610m.g, orange1.1g021624m.g, orange1.1g021632m.g, orange1.1g021636m.g, orange1.1g021661m.g, orange1.1g021662m.g, orange1.1g021667m.g, orange1.1g021693m.g, orange1.1g021708m.g, orange1.1g021710m.g, orange1.1g021730m.g, orange1.1g021775m.g, orange1.1g021812m.g, orange1.1g021816m.g, orange1.1g021820m.g,
orange1.1g021881m.g, orange1.1g021907m.g, orange1.1g021974m.g, orange1.1g021998m.g, orange1.1g022067m.g, orange1.1g022095m.g, orange1.1g022096m.g, orange1.1g022120m.g, orange1.1g022135m.g, orange1.1g022144m.g, orange1.1g022178m.g, orange1.1g022217m.g, orange1.1g022238m.g, orange1.1g022258m.g, orange1.1g022270m.g, orange1.1g022328m.g, orange1.1g022331m.g, orange1.1g022333m.g, orange1.1g022343m.g, orange1.1g022361m.g, orange1.1g022369m.g, orange1.1g022374m.g, orange1.1g022379m.g, orange1.1g022386m.g, orange1.1g022434m.g,
orange1.1g022529m.g, orange1.1g022534m.g, orange1.1g022546m.g, orange1.1g022548m.g, orange1.1g022551m.g, orange1.1g022562m.g, orange1.1g022606m.g, orange1.1g022632m.g, orange1.1g022661m.g, orange1.1g022710m.g, orange1.1g022720m.g, orange1.1g022802m.g, orange1.1g022805m.g, orange1.1g022913m.g, orange1.1g022951m.g, orange1.1g023027m.g, orange1.1g023079m.g, orange1.1g023081m.g, orange1.1g023115m.g, orange1.1g023138m.g, orange1.1g023143m.g, orange1.1g023151m.g, orange1.1g023171m.g, orange1.1g023178m.g, orange1.1g023188m.g,
orange1.1g023202m.g, orange1.1g023204m.g, orange1.1g023210m.g, orange1.1g023212m.g, orange1.1g023284m.g, orange1.1g023293m.g, orange1.1g023295m.g, orange1.1g023298m.g, orange1.1g023322m.g, orange1.1g023342m.g, orange1.1g023368m.g, orange1.1g023394m.g, orange1.1g023429m.g, orange1.1g023433m.g, orange1.1g023475m.g, orange1.1g023487m.g, orange1.1g023552m.g, orange1.1g023573m.g, orange1.1g023598m.g, orange1.1g023614m.g, orange1.1g023621m.g, orange1.1g023626m.g, orange1.1g023653m.g, orange1.1g023707m.g, orange1.1g023717m.g,
orange1.1g023730m.g, orange1.1g023803m.g, orange1.1g023804m.g, orange1.1g023845m.g, orange1.1g023850m.g, orange1.1g023908m.g, orange1.1g023919m.g, orange1.1g023978m.g, orange1.1g023979m.g, orange1.1g024003m.g, orange1.1g024044m.g, orange1.1g024064m.g, orange1.1g024089m.g, orange1.1g024106m.g, orange1.1g024134m.g, orange1.1g024139m.g, orange1.1g024143m.g, orange1.1g024203m.g, orange1.1g024207m.g, orange1.1g024226m.g, orange1.1g024358m.g, orange1.1g024367m.g, orange1.1g024387m.g, orange1.1g024395m.g, orange1.1g024428m.g,
orange1.1g024432m.g, orange1.1g024450m.g, orange1.1g024534m.g, orange1.1g024539m.g, orange1.1g024547m.g, orange1.1g024584m.g, orange1.1g024592m.g, orange1.1g024620m.g, orange1.1g024627m.g, orange1.1g024654m.g, orange1.1g024656m.g, orange1.1g024726m.g, orange1.1g024768m.g, orange1.1g024795m.g, orange1.1g024816m.g, orange1.1g024847m.g, orange1.1g024869m.g, orange1.1g024891m.g, orange1.1g024897m.g, orange1.1g024948m.g, orange1.1g025011m.g, orange1.1g025015m.g, orange1.1g025025m.g, orange1.1g025181m.g, orange1.1g025201m.g,
orange1.1g025203m.g, orange1.1g025213m.g, orange1.1g025287m.g, orange1.1g025311m.g, orange1.1g025319m.g, orange1.1g025340m.g, orange1.1g025363m.g, orange1.1g025401m.g, orange1.1g025410m.g, orange1.1g025464m.g, orange1.1g025469m.g, orange1.1g025524m.g, orange1.1g025546m.g, orange1.1g025547m.g, orange1.1g025551m.g, orange1.1g025615m.g, orange1.1g025616m.g, orange1.1g025617m.g, orange1.1g025630m.g, orange1.1g025631m.g, orange1.1g025674m.g, orange1.1g025714m.g, orange1.1g025753m.g, orange1.1g025802m.g, orange1.1g025815m.g,
orange1.1g025880m.g, orange1.1g025938m.g, orange1.1g025959m.g, orange1.1g025970m.g, orange1.1g026015m.g, orange1.1g026067m.g, orange1.1g026095m.g, orange1.1g026096m.g, orange1.1g026111m.g, orange1.1g026151m.g, orange1.1g026161m.g, orange1.1g026203m.g, orange1.1g026219m.g, orange1.1g026269m.g, orange1.1g026272m.g, orange1.1g026315m.g, orange1.1g026316m.g, orange1.1g026335m.g, orange1.1g026337m.g, orange1.1g026345m.g, orange1.1g026351m.g, orange1.1g026365m.g, orange1.1g026388m.g, orange1.1g026421m.g, orange1.1g026424m.g,
orange1.1g026432m.g, orange1.1g026462m.g, orange1.1g026471m.g, orange1.1g026517m.g, orange1.1g026608m.g, orange1.1g026648m.g, orange1.1g026702m.g, orange1.1g026721m.g, orange1.1g026736m.g, orange1.1g026785m.g, orange1.1g026797m.g, orange1.1g026806m.g, orange1.1g026816m.g, orange1.1g026830m.g, orange1.1g026963m.g, orange1.1g026988m.g, orange1.1g026991m.g, orange1.1g027044m.g, orange1.1g027099m.g, orange1.1g027198m.g, orange1.1g027224m.g, orange1.1g027265m.g, orange1.1g027286m.g, orange1.1g027312m.g, orange1.1g027328m.g,
orange1.1g027335m.g, orange1.1g027354m.g, orange1.1g027358m.g, orange1.1g027379m.g, orange1.1g027442m.g, orange1.1g027462m.g, orange1.1g027499m.g, orange1.1g027515m.g, orange1.1g027530m.g, orange1.1g027552m.g, orange1.1g027567m.g, orange1.1g027592m.g, orange1.1g027605m.g, orange1.1g027699m.g, orange1.1g027703m.g, orange1.1g027729m.g, orange1.1g027733m.g, orange1.1g027734m.g, orange1.1g027742m.g, orange1.1g027819m.g, orange1.1g027937m.g, orange1.1g027945m.g, orange1.1g027953m.g, orange1.1g027975m.g, orange1.1g027977m.g,
orange1.1g028038m.g, orange1.1g028069m.g, orange1.1g028071m.g, orange1.1g028083m.g, orange1.1g028110m.g, orange1.1g028118m.g, orange1.1g028177m.g, orange1.1g028183m.g, orange1.1g028208m.g, orange1.1g028259m.g, orange1.1g028287m.g, orange1.1g028315m.g, orange1.1g028346m.g, orange1.1g028363m.g, orange1.1g028399m.g, orange1.1g028405m.g, orange1.1g028481m.g, orange1.1g028487m.g, orange1.1g028509m.g, orange1.1g028527m.g, orange1.1g028535m.g, orange1.1g028569m.g, orange1.1g028581m.g, orange1.1g028623m.g, orange1.1g028675m.g,
orange1.1g028705m.g, orange1.1g028712m.g, orange1.1g028749m.g, orange1.1g028798m.g, orange1.1g028815m.g, orange1.1g028875m.g, orange1.1g028904m.g, orange1.1g028924m.g, orange1.1g028931m.g, orange1.1g028962m.g, orange1.1g029059m.g, orange1.1g029067m.g, orange1.1g029070m.g, orange1.1g029073m.g, orange1.1g029074m.g, orange1.1g029091m.g, orange1.1g029094m.g, orange1.1g029105m.g, orange1.1g029129m.g, orange1.1g029171m.g, orange1.1g029174m.g, orange1.1g029177m.g, orange1.1g029183m.g, orange1.1g029197m.g, orange1.1g029199m.g,
orange1.1g029220m.g, orange1.1g029228m.g, orange1.1g029264m.g, orange1.1g029293m.g, orange1.1g029304m.g, orange1.1g029313m.g, orange1.1g029361m.g, orange1.1g029367m.g, orange1.1g029370m.g, orange1.1g029463m.g, orange1.1g029480m.g, orange1.1g029481m.g, orange1.1g029527m.g, orange1.1g029549m.g, orange1.1g029627m.g, orange1.1g029646m.g, orange1.1g029664m.g, orange1.1g029683m.g, orange1.1g029693m.g, orange1.1g029736m.g, orange1.1g029745m.g, orange1.1g029755m.g, orange1.1g029763m.g, orange1.1g029802m.g, orange1.1g029808m.g,
orange1.1g029809m.g, orange1.1g029811m.g, orange1.1g029869m.g, orange1.1g029894m.g, orange1.1g029912m.g, orange1.1g030008m.g, orange1.1g030031m.g, orange1.1g030101m.g, orange1.1g030123m.g, orange1.1g030152m.g, orange1.1g030189m.g, orange1.1g030274m.g, orange1.1g030286m.g, orange1.1g030306m.g, orange1.1g030408m.g, orange1.1g030422m.g, orange1.1g030450m.g, orange1.1g030453m.g, orange1.1g030475m.g, orange1.1g030480m.g, orange1.1g030501m.g, orange1.1g030511m.g, orange1.1g030547m.g, orange1.1g030669m.g, orange1.1g030698m.g,
orange1.1g030703m.g, orange1.1g030720m.g, orange1.1g030750m.g, orange1.1g030784m.g, orange1.1g030829m.g, orange1.1g030886m.g, orange1.1g030916m.g, orange1.1g030949m.g, orange1.1g031036m.g, orange1.1g031105m.g, orange1.1g031131m.g, orange1.1g031181m.g, orange1.1g031182m.g, orange1.1g031184m.g, orange1.1g031189m.g, orange1.1g031225m.g, orange1.1g031226m.g, orange1.1g031228m.g, orange1.1g031262m.g, orange1.1g031294m.g, orange1.1g031301m.g, orange1.1g031343m.g, orange1.1g031354m.g, orange1.1g031375m.g, orange1.1g031386m.g,
orange1.1g031407m.g, orange1.1g031458m.g, orange1.1g031460m.g, orange1.1g031492m.g, orange1.1g031507m.g, orange1.1g031528m.g, orange1.1g031529m.g, orange1.1g031575m.g, orange1.1g031593m.g, orange1.1g031596m.g, orange1.1g031612m.g, orange1.1g031651m.g, orange1.1g031729m.g, orange1.1g031786m.g, orange1.1g031832m.g, orange1.1g031863m.g, orange1.1g031941m.g, orange1.1g032000m.g, orange1.1g032071m.g, orange1.1g032103m.g, orange1.1g032123m.g, orange1.1g032139m.g, orange1.1g032147m.g, orange1.1g032161m.g, orange1.1g032181m.g,
orange1.1g032189m.g, orange1.1g032197m.g, orange1.1g032249m.g, orange1.1g032258m.g, orange1.1g032280m.g, orange1.1g032326m.g, orange1.1g032342m.g, orange1.1g032404m.g, orange1.1g032443m.g, orange1.1g032445m.g, orange1.1g032469m.g, orange1.1g032503m.g, orange1.1g032655m.g, orange1.1g032664m.g, orange1.1g032684m.g, orange1.1g032694m.g, orange1.1g032697m.g, orange1.1g032702m.g, orange1.1g032715m.g, orange1.1g032720m.g, orange1.1g032729m.g, orange1.1g032761m.g, orange1.1g032769m.g, orange1.1g032826m.g, orange1.1g032828m.g

Regulon: orange1.1g019546m.g targets
